Organism: Jeotgalibacillus salarius. Proteins placed by automatic annotation (unreviewed entries).

Member: cytochrome-c oxidase (EC 7.1.1.9). Genes: ctaD (E2626_12365, A0A4Y8LC82)
  4 Fe(II)-[cytochrome c] + O2 + 8 H(+)(in) = 4 Fe(III)-[cytochrome c] + 2 H2O + 4 H(+)(out) [RHEA:11436]

Pathway: oxidative phosphorylation (energy metabolism) in Jeotgalibacillus salarius.
